A KEGG organism pathway
Organism: Rhizophagus irregularis (Eukaryotes > Fungi > Fungi incertae sedis > Mucoromycota)
Projected from a reference pathway through KEGG orthologs, so not all of it need apply to this organism.

Interactions and regulation (reference wiring, genes placed by orthology)
* OCT59_019947 [CDC42]/OCT59_029442 [CDC42] activates the complex of OCT59_016378 [PAK1]/OCT59_020499 [PAK1] + OCT59_005559 [CLA4].
* OCT59_019947 [CDC42]/OCT59_029442 [CDC42] activates the complex of OCT59_005559 [CLA4] + OCT59_016378 [PAK1]/OCT59_020499 [PAK1].
* OCT59_019947 [CDC42]/OCT59_029442 [CDC42] activates OCT59_016378 [PAK1]/OCT59_020499 [PAK1].

Genes
* OCT59_024504: 1-phosphatidylinositol-4-phosphate 5-kinase Its3 [K00889; EC 2.7.1.68]
* OCT59_004128: bifunctional choline kinase/ethanolamine kinase cki1 variant 4 [K02218; EC 2.7.11.1]
* OCT59_014665: uncharacterized protein [K02516; EC 2.1.1.320]
* OCT59_011898: MAP kinase Pmk1 [K04371; EC 2.7.11.24]
* OCT59_019947: Rho GTPase [K04393]
* OCT59_029442: Rho GTPase [K04393]
* OCT59_016378: uncharacterized protein [K04409; EC 2.7.11.1]
* OCT59_020499: uncharacterized protein [K04409; EC 2.7.11.1]
* OCT59_022720: uncharacterized protein [K04464; EC 2.7.11.24]
* OCT59_013112: uncharacterized protein [K04513]
* OCT59_010759: uncharacterized protein [K09051]
* OCT59_016377: uncharacterized protein [K11230; EC 2.7.11.25]
* OCT59_005559: uncharacterized protein [K19833; EC 2.7.11.1]

Name of this pathway: MAPK signaling pathway - yeast - Rhizophagus irregularis
KEGG pathway rie04011
Class: Environmental Information Processing > Signal transduction

The S. cerevisiae genome encodes multiple MAP kinase orthologs. One (Fus3) mediates cellular response to peptide pheromones. Another (Kss1) permits adjustment to nutrient limiting conditions. A third (Hog1) is necessary for survival under hyperosmotic conditions. A fourth (Slt2/Mpk1) is required for repair of injuries to the cell wall. As in mammalian cells, these pathways consist of a conserved module in which three kinases phosphorylate each other in sequence. The MAPK is phosphorylated by the MAPK/ERK kinase (MAPKK/MEK), which is itself phosphorylated by a MEK kinase (MAPKKK/MEKK).
